UDP-alpha-D-xylose biosynthesis in Candidatus Atelocyanobacterium thalassa isolate ALOHA

Class: Nucleotide-sugar biosynthesis. Proteins placed by automatic annotation (unreviewed entries).

Other members. Genes: UCYN_11760 (D3EQU5)
